Organism: Ornithinibacillus caprae. Proteins placed by automatic annotation (unreviewed entries).

Member: galactokinase (EC 2.7.1.6). Genes: galK (GMD78_17705, A0A6N8FM18)
  alpha-D-galactose + ATP = alpha-D-galactose 1-phosphate + ADP + H(+) [RHEA:13553]
Member: UDP-glucose--hexose-1-phosphate uridylyltransferase (EC 2.7.7.12). Genes: galT (GMD78_17715, A0A6N8FLG4)
  alpha-D-galactose 1-phosphate + UDP-alpha-D-glucose = alpha-D-glucose 1-phosphate + UDP-alpha-D-galactose [RHEA:13989]
Member: UDP-glucose 4-epimerase (EC 5.1.3.2). Genes: galE (GMD78_17710, A0A6N8FKM6)
  UDP-alpha-D-glucose = UDP-alpha-D-galactose [RHEA:22168]

Pathway: galactose metabolism (carbohydrate metabolism) in Ornithinibacillus caprae.
